# Cell cycle organisation > DNA replication > elongation > DNA polymerase alpha complex > replication fork tethering component POLA2

Organism: Vanilla planifolia
Source: MapMan bin assignment (PLAZA 5.0)

Genes assigned to this bin (2):
- HPP92_024298
- HPP92_024300

Identifier: 13.2.3.1.2
Parent bin: Cell cycle organisation > DNA replication > elongation > DNA polymerase alpha complex
